Organism: Selaginella moellendorffii
Source: MapMan bin assignment (PLAZA 5.0)

Genes assigned to this bin (4):
SMO172G0128, SMO347G0149, SMO347G0220, SMO351G0445

MapMan bin: Phytohormone action > brassinosteroid > perception and signal transduction > receptor complex > co-receptor protein kinase (BAK/SERK)
Identifier: 11.3.2.1.2
Parent bin: Phytohormone action > brassinosteroid > perception and signal transduction > receptor complex
